Pentose phosphate pathway in Mycetocola tolaasinivorans

Class: Carbohydrate degradation. Proteins placed by automatic annotation (unreviewed entries).

Sub-pathway: D-glyceraldehyde 3-phosphate and beta-D-fructose 6-phosphate from D-ribose 5-phosphate and D-xylulose 5-phosphate (non-oxidative stage)
Step 2 of 3: transaldolase (EC 2.2.1.2). Genes: tal (D9V32_13085, A0A3L7A2R0)
  D-sedoheptulose 7-phosphate + D-glyceraldehyde 3-phosphate = D-erythrose 4-phosphate + beta-D-fructose 6-phosphate [RHEA:17053]

Sub-pathway: D-ribulose 5-phosphate from D-glucose 6-phosphate (oxidative stage)
Step 1 of 3: glucose-6-phosphate dehydrogenase (NADP(+)) (EC 1.1.1.49); glucose-6-phosphate dehydrogenase [NAD(P)(+)] (EC 1.1.1.363). Genes: zwf (D9V32_13075, A0A3L7A1V7)
  D-glucose 6-phosphate + NADP(+) = 6-phospho-D-glucono-1,5-lactone + NADPH + H(+) [RHEA:15841]
Step 2 of 3: 6-phosphogluconolactonase (EC 3.1.1.31). Genes: pgl (D9V32_13065, A0A3L7A402)
  6-phospho-D-glucono-1,5-lactone + H2O = 6-phospho-D-gluconate + H(+) [RHEA:12556]
Step 3 of 3: phosphogluconate dehydrogenase (NADP(+)-dependent, decarboxylating) (EC 1.1.1.44). Genes: gndA (D9V32_14240, A0A3L7A140)
  6-phospho-D-gluconate + NADP(+) = D-ribulose 5-phosphate + CO2 + NADPH [RHEA:10116]
